L-methionine biosynthesis via de novo pathway in Enterococcus cecorum DSM 20682 = ATCC 43198

Class: Amino-acid biosynthesis. Proteins placed by automatic annotation (unreviewed entries).

Sub-pathway: L-homoserine from L-aspartate
Step 1 of 3: aspartate kinase (EC 2.7.2.4). Genes: OMO_00011 (S1R483)
  L-aspartate + ATP = 4-phospho-L-aspartate + ADP [RHEA:23776]
Step 2 of 3: aspartate-semialdehyde dehydrogenase (EC 1.2.1.11). Genes: asd (OMO_01007, S1QZZ8)
  L-aspartate 4-semialdehyde + phosphate + NADP(+) = 4-phospho-L-aspartate + NADPH + H(+) [RHEA:24284]
Step 3 of 3: homoserine dehydrogenase (EC 1.1.1.3). Genes: OMO_00199 (S1QVS2)
  L-homoserine + NADP(+) = L-aspartate 4-semialdehyde + NADPH + H(+) [RHEA:15761]

Sub-pathway: O-acetyl-L-homoserine from L-homoserine
Step 1 of 1: homoserine O-acetyltransferase (EC 2.3.1.31). Genes: metAA (OMO_00202, S1R4T6)
  L-homoserine + acetyl-CoA = O-acetyl-L-homoserine + CoA [RHEA:13701]
